Pyruvate metabolism in Paenibacillus massiliensis 2301065 DSM 16942
Subsystem of EMBL GEMs Paenibacillus massiliensis 2301065 DSM 16942, a genome-scale metabolic model of Paenibacillus massiliensis 2301065 DSM 16942. It holds 7 reactions and 7 genes.
The model file names no subsystems; reactions are grouped by the subsystem or pathway that their identifiers have in BiGG, VMH, KEGG or MetaCyc, so a group may be only a fragment of its pathway.

reaction | equation | compartment | EC | gene rule | PMID
Acetate kinase | Acetate + ATP <-> Acetyl phosphate + ADP | cytosol | 2.7.2.15 | WP_018886197.1 | -
Acetyl-CoA synthetase | Acetate + ATP + Coenzyme A -> Acetyl-CoA + AMP + Diphosphate | cytosol | 6.2.1.1 | WP_018887520.1 or (WP_018887520.1 and WP_051091102.1) | -
Acetaldehyde dehydrogenase (acetylating) | Acetaldehyde + Coenzyme A + Nicotinamide adenine dinucleotide <-> Acetyl-CoA + H+ + Nicotinamide adenine dinucleotide - reduced | cytosol | 1.2.1.10 | WP_018886417.1 | -
Alcohol dehydrogenase (ethanol) | Ethanol + Nicotinamide adenine dinucleotide <-> Acetaldehyde + H+ + Nicotinamide adenine dinucleotide - reduced | cytosol | 1.1.1.71 | WP_018886875.1 | -
Lactate racemase | L-Lactate <-> D-Lactate | cytosol | 5.1.2.1 | - | -
D-Lactaldehyde NAD+ oxidoreductase (glutathione-formylating) | Reduced glutathione + D-Lactaldehyde + Nicotinamide adenine dinucleotide <-> H+ + (R)-S-Lactoylglutathione + Nicotinamide adenine dinucleotide - reduced | cytosol | - | - | -
Pyruvate formate lyase | Coenzyme A + Pyruvate -> Acetyl-CoA + Formate | cytosol | 2.3.1.54 | WP_018886416.1 or (WP_018886415.1 and WP_018886416.1) | -

Genes: WP_018886417.1, WP_018886197.1, WP_018887520.1, WP_051091102.1, WP_018886875.1, WP_018886416.1, WP_018886415.1